# DNA replication - Runella slithyformis
KEGG pathway rsi03030
Organism: Runella slithyformis (Prokaryotes > Bacteria > Bacteroidota > Runella)
Derived from the reference map by orthology, which does not show that the pathway is active here.
Class: Genetic Information Processing > Replication and repair

## Genes
  Runsl_0301: Exonuclease RNase T and DNA polymerase III [K02342; EC 2.7.7.7]
  Runsl_0623: Exonuclease RNase T and DNA polymerase III [K02342; EC 2.7.7.7]
  Runsl_3665: DNA polymerase III, epsilon subunit [K02342; EC 2.7.7.7]
  Runsl_3096: DNA polymerase III, alpha subunit [K02337; EC 2.7.7.7]
  Runsl_5401: DNA polymerase III, subunits gamma and tau [K02343; EC 2.7.7.7]
  Runsl_3621: DNA polymerase III gamma/tau subunits-like protein [K02341; EC 2.7.7.7]
  Runsl_5564: DNA polymerase III, delta subunit [K02340; EC 2.7.7.7]
  Runsl_1434: DNA polymerase III, beta subunit [K02338; EC 2.7.7.7]
  Runsl_5307: replicative DNA helicase [K02314; EC 5.6.2.3]
  Runsl_5013: DNA primase [K02316; EC 2.7.7.101]
  Runsl_4484: single-strand binding protein [K03111]
  Runsl_4612: single-strand binding protein [K03111]
  Runsl_5047: single-strand binding protein [K03111]
  Runsl_4600: ribonuclease H-related protein [K03469; EC 3.1.26.4]
  Runsl_1493: Ribonuclease H [K03470; EC 3.1.26.4]
  Runsl_2071: DNA polymerase I [K02335; EC 2.7.7.7]
  Runsl_3366: DNA ligase [K01972; EC 6.5.1.2]
